Organism: Pisum sativum
Source: MapMan bin assignment (PLAZA 5.0)

Calnexin/calreticulin chaperone system (11):
Psat6g114880, Psat6g152120, Psat1g220480, Psat1g220520, Psat5g055640, Psat3g102040, Psat1g190520, Psat7g198520, Psat7g040040, Psat7g209360, Psat4g056000

BiP chaperone system (11):
Psat3g044040, Psat5g299000, Psat3g020280, Psat6g210280, Psat5g108200, Psat5g180360, Psat3g126240, Psat2g011080, Psat7g252680, Psat5g111880, Psat5g032160

MapMan bin: Protein homeostasis > protein quality control > ER Quality Control (ERQC) machinery
Identifier: 19.1.1
Parent bin: Protein homeostasis > protein quality control
Child terms with annotated genes: Protein homeostasis > protein quality control > ER Quality Control (ERQC) machinery > calnexin/calreticulin chaperone system (11); Protein homeostasis > protein quality control > ER Quality Control (ERQC) machinery > BiP chaperone system (11)
